Pathway: Pentose phosphate pathway - Prunus persica (peach)
KEGG pathway pper00030
Organism: Prunus persica (peach) (Eukaryotes > Plants > Eudicots > Rose family)
Projected from a reference pathway through KEGG orthologs, so not all of it need apply to this organism.
Class: Metabolism > Carbohydrate metabolism

Pentose phosphate pathway (Pentose phosphate cycle) (module M00004, complete in this genome)
1. beta-D-Glucose 6-phosphate => D-Glucono-1,5-lactone 6-phosphate. beta-D-Glucose 6-phosphate + NADP+ <=> D-Glucono-1,5-lactone 6-phosphate + NADPH + H+ (R02736, EC 1.1.1.363, 1.1.1.49). Catalysed by glucose-6-phosphate 1-dehydrogenase: 18772820, 18781823, 18783720, 18790433. Alternatively: beta-D-Glucose 6-phosphate + NAD+ <=> D-Glucono-1,5-lactone 6-phosphate + NADH + H+ (R10907, EC 1.1.1.363). Catalysed by glucose-6-phosphate 1-dehydrogenase: 18772820, 18781823, 18783720, 18790433.
2. D-Glucono-1,5-lactone 6-phosphate => 6-Phospho-D-gluconate. D-Glucono-1,5-lactone 6-phosphate + H2O <=> 6-Phospho-D-gluconate (R02035, EC 3.1.1.31). Catalysed by 6-phosphogluconolactonase: 18785532, 18793829.
3. 6-Phospho-D-gluconate => D-Ribulose 5-phosphate. 6-Phospho-D-gluconate + NADP+ <=> D-Ribulose 5-phosphate + CO2 + NADPH + H+ (R01528, EC 1.1.1.44). Catalysed by 6-phosphogluconate dehydrogenase: 18783083, 18775897. Alternatively: 6-Phospho-D-gluconate + NAD+ <=> D-Ribulose 5-phosphate + CO2 + NADH + H+ (R10221, EC 1.1.1.343). Catalysed by 6-phosphogluconate dehydrogenase: 18783083, 18775897.
4. D-Ribulose 5-phosphate <=> D-Xylulose 5-phosphate (R01529, EC 5.1.3.1). Catalysed by ribulose-phosphate 3-epimerase: 18775959, 18781855.
5. From the product of step 3: D-Ribulose 5-phosphate <=> D-Ribose 5-phosphate. D-Ribose 5-phosphate <=> D-Ribulose 5-phosphate (R01056, EC 5.3.1.6). Catalysed by ribose 5-phosphate isomerase A: 18778147, 18772854, 109949846.
6. D-Ribose 5-phosphate + D-Xylulose 5-phosphate <=> Sedoheptulose 7-phosphate + D-Glyceraldehyde 3-phosphate. Sedoheptulose 7-phosphate + D-Glyceraldehyde 3-phosphate <=> D-Ribose 5-phosphate + D-Xylulose 5-phosphate (R01641, EC 2.2.1.1). Catalysed by transketolase: 18785217.
7. Sedoheptulose 7-phosphate + D-Glyceraldehyde 3-phosphate <=> D-Erythrose 4-phosphate + D-Fructose 6-phosphate (R08575, EC 2.2.1.2). Catalysed by transaldolase: 18777376, 18792375.
8. D-Erythrose 4-phosphate + D-Xylulose 5-phosphate <=> D-Fructose 6-phosphate + D-Glyceraldehyde 3-phosphate. D-Fructose 6-phosphate + D-Glyceraldehyde 3-phosphate <=> D-Erythrose 4-phosphate + D-Xylulose 5-phosphate (R01067, EC 2.2.1.1). Catalysed by transketolase: 18785217.
9. D-Fructose 6-phosphate <=> alpha-D-Glucose 6-phosphate. alpha-D-Glucose 6-phosphate <=> D-Fructose 6-phosphate (R13199, EC 5.3.1.9). Catalysed by glucose-6-phosphate isomerase: 18793964, 18793417.
10. alpha-D-Glucose 6-phosphate <=> beta-D-Glucose 6-phosphate (R02739, EC 5.3.1.9). Catalysed by glucose-6-phosphate isomerase: 18793964, 18793417.

Further reactions
* D-Fructose 6-phosphate => D-Fructose 1,6-bisphosphate. ATP + D-Fructose 6-phosphate <=> ADP + D-Fructose 1,6-bisphosphate (R00756, EC 2.7.1.11). Catalysed by 6-phosphofructokinase 1: 18781540, 18771749, 18783067, 18786114, 18775454, 18788353.
* D-Fructose 1,6-bisphosphate <=> D-Glyceraldehyde 3-phosphate. D-Fructose 1,6-bisphosphate <=> Glycerone phosphate + D-Glyceraldehyde 3-phosphate (R01068, EC 4.1.2.13). Catalysed by fructose-bisphosphate aldolase, class I: 18768059, 18769333, 18769483, 18772364, 18771153, 18789666.
* D-Ribose 5-phosphate <=> 5-Phospho-alpha-D-ribose 1-diphosphate. ATP + D-Ribose 5-phosphate <=> AMP + 5-Phospho-alpha-D-ribose 1-diphosphate (R01049, EC 2.7.6.1). Catalysed by ribose-phosphate pyrophosphokinase: 18785092, 18777116.
* D-Glyceraldehyde 3-phosphate => 3-Phospho-D-glycerate. D-Glyceraldehyde 3-phosphate + NADP+ + H2O <=> 3-Phospho-D-glycerate + NADPH + H+ (R01058, EC 1.2.1.9). Catalysed by glyceraldehyde-3-phosphate dehydrogenase (NADP+): 18769767.
* D-Fructose 6-phosphate <=> D-Fructose 1,6-bisphosphate. Diphosphate + D-Fructose 6-phosphate <=> Orthophosphate + D-Fructose 1,6-bisphosphate (R00764, EC 2.7.1.90). Catalysed by diphosphate-dependent phosphofructokinase: 18779670, 18781818, 18777259.
* D-Fructose 1,6-bisphosphate => D-Fructose 6-phosphate. D-Fructose 1,6-bisphosphate + H2O <=> D-Fructose 6-phosphate + Orthophosphate (R00762, EC 3.1.3.11). Catalysed by fructose-1,6-bisphosphatase I: 18767702, 18768931, 18774825.
* alpha-D-Glucose 6-phosphate <=> beta-D-Fructose 6-phosphate (R02740, EC 5.3.1.9). Catalysed by glucose-6-phosphate isomerase: 18793964, 18793417.
* D-Gluconic acid => 6-Phospho-D-gluconate. ATP + D-Gluconic acid <=> ADP + 6-Phospho-D-gluconate (R01737, EC 2.7.1.12). Catalysed by gluconokinase: 18787683.
* D-Ribose <=> D-Ribose 5-phosphate. ATP + D-Ribose <=> ADP + D-Ribose 5-phosphate (R01051, EC 2.7.1.15). Catalysed by ribokinase: 18778864.
* alpha-D-Ribose 1-phosphate <=> D-Ribose 5-phosphate (R01057, EC 5.4.2.2). Catalysed by phosphoglucomutase: 18784733, 18788417.
* Deoxyribose <=> 2-Deoxy-D-ribose 5-phosphate. 2-Deoxy-D-ribose 5-phosphate + ADP <=> Deoxyribose + ATP (R02750, EC 2.7.1.15). Catalysed by ribokinase: 18778864.

Modules complete in this genome
* Pentose phosphate pathway (Pentose phosphate cycle) (M00004)
* PRPP biosynthesis, ribose-5P => PRPP (M00005)
* Pentose phosphate pathway, oxidative phase, glucose-6P => ribulose-5P (M00006)
* Pentose phosphate pathway, non-oxidative phase, fructose-6P => ribose-5P (M00007)
